Organism: Musa acuminata
Source: MapMan bin assignment (PLAZA 5.0)

Genes assigned to this bin (2):
- Ma05_g10890
- Ma04_g22490

MapMan bin: Protein modification > glycosylation > N-linked glycosylation > DPMS dolichol-phosphate-mannose synthase complex > catalytic component DPMS1
Identifier: 18.1.1.2.1
Parent bin: Protein modification > glycosylation > N-linked glycosylation > DPMS dolichol-phosphate-mannose synthase complex
